RHO GTPases activate PKNs

Organism: Canis familiaris
Source: Reactome R-CFA-5625740

Inferred computationally, by protein orthology, from the curated human pathway; names of forms and residue numbers follow that pathway's proteins.

References, PMID: 19723632, 21749319, 14514689, 9988689, 18429822, 9030526, 10619026, 12783890, 7673228, 10753910, 24128008, 9175763, 18006505, 11134534, 10467162, 21351730, 10924361

Parent pathway: RHO GTPase Effectors
Contains the pathways:
- Activated PKN1 stimulates transcription of AR (androgen receptor) regulated genes KLK2 and KLK3

Steps in order:

(1) RHOA, RHOB, RHOC and RAC1 bind PKN1, PKN2 or PKN3
Reaction: RHOA,RHOB,RHOC,RAC1:GTP [plasma membrane] + PKN1-3 [cytosol] → RHOA,RHOB,RHOC,RAC1:GTP:PKN1-3 [plasma membrane]
Where:
  RHOA,RHOB,RHOC,RAC1:GTP = complex of RHOA,RHOB,RHOC,RAC1, GTP
  RHOA,RHOB,RHOC,RAC1 = any of RHOA, RHOC, RAC1
  PKN1-3 = any of PKN1, PKN2, PKN3
  RHOA,RHOB,RHOC,RAC1:GTP:PKN1-3 = complex of RHOA,RHOB,RHOC,RAC1:GTP, PKN1-3
References, PMID: 24128008, 14514689, 9988689, 18006505, 10619026, 21351730
Followed by: step 2

(2) RHOA,RHOB,RHOC,RAC1:GTP:PKN1,2,3 binds PDPK1:PIP3
Reaction: RHOA,RHOB,RHOC,RAC1:GTP:PKN1-3 + PDPK1:PIP3 → RHOA,RHOB,RHOC,RAC1:GTP:PKN1-3:PDPK1:PIP3
Takes place in: plasma membrane
Where:
  PDPK1:PIP3 = complex of PIP3, PDPK1
  PIP3 = 1-phosphatidyl-1D-myo-inositol 3,4,5-trisphosphate(7-)
  RHOA,RHOB,RHOC,RAC1:GTP:PKN1-3:PDPK1:PIP3 = complex of RHOA,RHOB,RHOC,RAC1:GTP:PKN1-3, PDPK1:PIP3
References, PMID: 12783890, 10753910
Follows, from another pathway: Activation of RAC1 by the PXN:CRK complex (in PTK6 Regulates RHO GTPases, RAS GTPase and MAP kinases)
Followed by: step 3

(3) PDPK1 phosphorylates PKN1,2,3
Reaction: RHOA,RHOB,RHOC,RAC1:GTP:PKN1-3:PDPK1:PIP3 [plasma membrane] + ATP [cytosol] → RHOA,RHOB,RHOC,RAC1:GTP [plasma membrane] + p-T774-PKN1,p-T816-PKN2,p-T718-PKN3 [cytosol] + PDPK1:PIP3 [plasma membrane] + ADP [cytosol]
Enzyme or catalyst: RHOA,RHOB,RHOC,RAC1:GTP:PKN1-3:PDPK1:PIP3 [plasma membrane], protein serine/threonine kinase activity (active unit: PDPK1:PIP3) (EC 2.7.11.-)
Where:
  p-T774-PKN1,p-T816-PKN2,p-T718-PKN3 = any of p-T774-PKN1, p-T816-PKN2, p-T718-PKN3
  p-T774-PKN1: with O-phospho-L-threonine at 774
  p-T816-PKN2: with O-phospho-L-threonine at 816
  p-T718-PKN3: with O-phospho-L-threonine at 718
References, PMID: 19723632, 12783890, 10753910
Followed by: step 7, step 4
Leads on, in another pathway, to: Phosphorylated PKN1 binds androgen receptor (AR) (in Activated PKN1 stimulates transcription of AR (androgen receptor) regulated genes KLK2 and KLK3)

(4) p-T774-PKN1 binds CDC25C
Reaction: p-T774-PKN1 + CDC25C → p-T774-PKN1:CDC25C
Takes place in: cytosol
Where:
  p-T774-PKN1:CDC25C = complex of p-T774-PKN1, CDC25C
References, PMID: 15791647
Followed by: step 5

(5) p-T774-PKN1 phosphorylates CDC25C
Reaction: p-T774-PKN1:CDC25C + ATP → phospho-CDC25C {O-phospho-L-serine at 216} + ADP + p-T774-PKN1
Takes place in: cytosol
Enzyme or catalyst: p-T774-PKN1:CDC25C, protein serine/threonine kinase activity (active unit: p-T774-PKN1) (EC 2.7.11.-)
References, PMID: 15791647, 21749319, 11134534
Followed by: step 6
Leads on, in another pathway, to: p-S216-CDC25C translocates to the cytosol (in Chk1/Chk2(Cds1) mediated inactivation of Cyclin B:Cdk1 complex)

(6) Association of p-S216-CDC25C with 14-3-3 proteins
Reaction: 14-3-3 dimer + phospho-CDC25C {O-phospho-L-serine at 216} → p-S216-CDC25C:14-3-3 protein complex
Takes place in: cytosol
Where:
  14-3-3 dimer = any of YWHAH dimer, YWHAQ dimer, YWHAZ dimer, YWHAE dimer
  YWHAH dimer = complex of 2 YWHAH
  YWHAQ dimer = complex of 2 YWHAQ
  YWHAZ dimer = complex of 2 YWHAZ
  YWHAE dimer = complex of 2 YWHAE
  p-S216-CDC25C:14-3-3 protein complex = complex of 14-3-3 dimer, phospho-CDC25C {O-phospho-L-serine at 216}
References, PMID: 10330186, 9278512, 11313932, 9889122
Follows, from another pathway: p-S216-CDC25C translocates to the cytosol (in Chk1/Chk2(Cds1) mediated inactivation of Cyclin B:Cdk1 complex)

(7) p-T774-PKN1 phosphorylates PPP1R14A
Reaction: PPP1R14A + ATP → ADP + phospho-PPP1R14A
Takes place in: cytosol
Enzyme or catalyst: p-T774-PKN1, protein serine/threonine kinase activity (EC 2.7.11.-)
Where:
  phospho-PPP1R14A: with O-phospho-L-threonine at 38
References, PMID: 17301291, 15003508, 10924361

Members (sub-pathways included) (39): A0A8I3NGV0, A0A8I3NWA6, A0A8I3NZV6, A0A8I3PVV6, A0A8I3Q3X7, AR, CDC25C, H2AC16, H2AC4, H2AC6, H2AJ, H2AX, H2AZ2, H2BC10, H2BC15, H2BC2, H2BC21, H2BC26, H2BC27, H2BC3, H3C4, KDM1A, KDM4C, LOC119867697, LOC119877881, LOC119877882, LOC612779, NCOA2, PDPK1, PKN1, PKN2, PKN3, PPP1R14A, RAC1, RHOC, YWHAE, YWHAH, YWHAQ, YWHAZ